A KEGG organism pathway
Organism: Clostridium kluyveri DSM 555 (Prokaryotes > Bacteria > Clostridia > Clostridium)
Derived from the reference map by orthology, which does not show that the pathway is active here.

## Reactions
* L-Aspartate => 4-Phospho-L-aspartate. ATP + L-Aspartate <=> ADP + 4-Phospho-L-aspartate (R00480, EC 2.7.2.4). Catalysed by aspartate kinase: lysC1 (CKL_0607), lysC2 (CKL_1440).
* Sulfate => Adenylyl sulfate. ATP + Sulfate <=> Diphosphate + Adenylyl sulfate (R00529, EC 2.7.7.4). Catalysed by bifunctional enzyme CysN/CysC: cysN (CKL_1795); sulfate adenylyltransferase subunit 2: cysD (CKL_1796).
* Pyruvate + L-Aspartate 4-semialdehyde => (2S,4S)-4-Hydroxy-2,3,4,5-tetrahydrodipicolinate. L-Aspartate 4-semialdehyde + Pyruvate <=> (2S,4S)-4-Hydroxy-2,3,4,5-tetrahydrodipicolinate + H2O (R10147, EC 4.3.3.7). Catalysed by 4-hydroxy-tetrahydrodipicolinate synthase: dapA4 (CKL_3206).
* (2S,4S)-4-Hydroxy-2,3,4,5-tetrahydrodipicolinate => 2,3,4,5-Tetrahydrodipicolinate. 2,3,4,5-Tetrahydrodipicolinate + NAD+ + H2O <=> (2S,4S)-4-Hydroxy-2,3,4,5-tetrahydrodipicolinate + NADH + H+ (R04198, EC 1.17.1.8). Catalysed by 4-hydroxy-tetrahydrodipicolinate reductase: dapB1 (CKL_2799), dapB2 (CKL_3205).
* (2S,4S)-4-Hydroxy-2,3,4,5-tetrahydrodipicolinate => 2,3,4,5-Tetrahydrodipicolinate. 2,3,4,5-Tetrahydrodipicolinate + NADP+ + H2O <=> (2S,4S)-4-Hydroxy-2,3,4,5-tetrahydrodipicolinate + NADPH + H+ (R04199, EC 1.17.1.8). Catalysed by 4-hydroxy-tetrahydrodipicolinate reductase: dapB1, dapB2.

## Other genes on the map
* asd (CKL_3207): Asd [K00133; EC 1.2.1.11]

This pathway is Monobactam biosynthesis - Clostridium kluyveri DSM 555.
KEGG pathway ckl00261
Class: Metabolism > Biosynthesis of other secondary metabolites
